# BMP5
Organism: Callithrix jacchus

Receptors in cell-cell communication lists:
HFE2: listed by ConnectomeDB2025; inferred from the human pair; PMID 23029472
RGMA: listed by ConnectomeDB2025; inferred from the human pair; PMID 23029472
RGMB: listed by ConnectomeDB2025; inferred from the human pair; PMID 23029472